Biotin biosynthesis in Phenylobacterium kunshanense

Class: Cofactor biosynthesis. Proteins placed by automatic annotation (unreviewed entries).

Sub-pathway: biotin from 7,8-diaminononanoate
Step 2 of 2: biotin synthase (EC 2.8.1.6). Genes: bioB (DJ019_05560, A0A328BJA1)
  (4R,5S)-dethiobiotin + (sulfur carrier)-SH + 2 reduced [2Fe-2S]-[ferredoxin] + 2 S-adenosyl-L-methionine = (sulfur carrier)-H + biotin + 2 5'-deoxyadenosine + 2 L-methionine + 2 oxidized [2Fe-2S]-[ferredoxin] [RHEA:22060]
